# Protein homeostasis > ubiquitin-proteasome system > ubiquitin-fold protein deconjugation > ubiquitin deconjugation > UBP deubiquitinase activities > deubiquitinase (UBP27)

Organism: Lonicera japonica
Source: MapMan bin assignment (PLAZA 5.0)

Genes assigned to this bin (1):
- Lj4A860G2

Identifier: 19.2.3.1.1.12
Parent bin: Protein homeostasis > ubiquitin-proteasome system > ubiquitin-fold protein deconjugation > ubiquitin deconjugation > UBP deubiquitinase activities
